Purine catabolism in Prevotella bryantii B14
Subsystem of AGORA2 Prevotella bryantii B14, a genome-scale metabolic model of Prevotella bryantii B14, version 2.01. It holds 11 reactions and 13 genes.
Reactions are grouped by the subsystem they have in other AGORA2 strains.

1. 5aizc decarboxylase, EC 4.1.1.21
   5-amino-1-(5-phospho-D-ribosyl)imidazole-4-carboxylate + H+ => 5-amino-1-(5-phospho-D-ribosyl)imidazole + CO2  (cytoplasm)
   Genes: g.3220.peg.484 or g.3220.peg.484
   MetaNetX MNXR81638

2. 5-Nucleotidase (IMP), EC 3.1.3.5, 3.1.3.99
   H2O + IMP => Inosine + phosphate  (cytoplasm)
   Genes: g.3220.peg.2862 or g.3220.peg.908 or g.3220.peg.1767 or g.3220.peg.1182
   Rhea 27721; KEGG R01126; MetaNetX MNXR102030

3. Purine-Nucleoside Phosphorylase (Inosine), EC 2.4.2.1, 2.4.2.15
   Inosine + phosphate <=> Hypoxanthine + alpha-D-Ribose 1-phosphate  (cytoplasm)
   Genes: g.3220.peg.557 or g.3220.peg.1146 or g.3220.peg.1958
   Rhea 27649; KEGG R01863; MetaNetX MNXR103347

4. Purine-Nucleoside Phosphorylase (Deoxyinosine), EC 2.4.2.1, 2.4.2.4
   Deoxyinosine + phosphate <=> 2-Deoxy-D-ribose 1-phosphate + Hypoxanthine  (cytoplasm)
   Genes: g.3220.peg.1958 or g.3220.peg.1146 or g.3220.peg.557
   Rhea 27753; KEGG R02748; MetaNetX MNXR103348

5. Purine-Nucleoside Phosphorylase (Deoxyadenosine), EC 2.4.2.1
   2-deoxyadenosine + phosphate <=> 2-Deoxy-D-ribose 1-phosphate + Adenine  (cytoplasm)
   Genes: g.3220.peg.1958 or g.3220.peg.1146 or g.3220.peg.557
   Rhea 27745; KEGG R02557; MetaNetX MNXR103344

6. Purine-Nucleoside Phosphorylase (Deoxyguanosine), EC 2.4.2.1, 2.4.2.4
   Deoxyguanosine + phosphate <=> 2-Deoxy-D-ribose 1-phosphate + Guanine  (cytoplasm)
   Genes: g.3220.peg.1958 or g.3220.peg.1146 or g.3220.peg.557
   Rhea 27741; KEGG R01969; MetaNetX MNXR103346

7. Guanine Deaminase, EC 3.5.4.3
   Guanine + H2O + H+ => Ammonium + Xanthine  (cytoplasm)
   Genes: g.3220.peg.854
   Rhea 14668; KEGG R01676; MetaNetX MNXR100464

8. xanthine phosphoribosyltransferase, EC 2.4.2.22, 2.4.2.8
   5-Phospho-alpha-D-ribose 1-diphosphate + Xanthine => Diphosphate + Xanthosine 5-phosphate  (cytoplasm)
   Genes: 752555.5.865.peg
   KEGG R02142; MetaNetX MNXR105243

9. Xanthine phosphoribosyltransferase, reversible, EC 2.4.2.22, 2.4.2.8
   Diphosphate + Xanthosine 5-phosphate <=> 5-Phospho-alpha-D-ribose 1-diphosphate + Xanthine  (cytoplasm)
   Genes: g.3220.peg.1164 or g.3220.peg.2303
   MetaNetX MNXR70076

10. Purine-Nucleoside Phosphorylase (Guanosine), EC 2.4.2.1, 2.4.2.15
   Guanosine + phosphate <=> Guanine + alpha-D-Ribose 1-phosphate  (cytoplasm)
   Genes: g.3220.peg.1146 or g.3220.peg.1958 or g.3220.peg.557
   Rhea 13236; KEGG R02147; MetaNetX MNXR103345

11. Ureidoglycine aminohydrolase, EC 3.5.3.26
   H2O + Ureidoglycine <=> Ammonium + (-)-Ureidoglycolate  (cytoplasm)
   Genes: g.3220.peg.2244
   MetaNetX MNXR84385